Lipoprotein biosynthesis (signal peptide cleavage) in Citricoccus muralis

Class: Protein modification. Proteins placed by automatic annotation (unreviewed entries).

Other members. Genes: lspA (C8E99_1154, A0A3D9LD16)
